EMBL GEMs Sphingorhabdus marina DSM 22363: Methylglyoxal Metabolism
Organism: Sphingorhabdus marina DSM 22363
5 reactions and 7 genes.
The model file names no subsystems; reactions are grouped by the subsystem or pathway that their identifiers have in BiGG, VMH, KEGG or MetaCyc, so a group may be only a fragment of its pathway.

reaction | equation | compartment | EC | gene rule | PMID
MGSA: Methylglyoxal synthase | Dihydroxyacetone phosphate => Methylglyoxal + Phosphate | cytosol | 4.2.3.3 | none (spontaneous) | -
ALR2: Aldose reductase (methylglyoxal) | H+ + Methylglyoxal + NADPH => Acetol + NADP+ | cytosol | 1.1.1.- | WP_074206149.1 | -
LALDO3: L-Lactaldehyde:NADP+ 1-oxidoreductase | H+ + Methylglyoxal + NADPH => L-Lactaldehyde + NADP+ | cytosol | 1.2.1.49 | WP_074204163.1 | -
LGTHL: Lactoylglutathione lyase | Reduced glutathione + Methylglyoxal => (R)-S-Lactoylglutathione | cytosol | 4.4.1.5 | WP_074205028.1 or WP_074206517.1 or WP_084192569.1 | -
GLYOX: Hydroxyacylglutathione hydrolase | H2O + (R)-S-Lactoylglutathione => Reduced glutathione + H+ + D-Lactate | cytosol | 3.1.2.6 | WP_084192464.1 or WP_084192476.1 | -

Genes: WP_074206149.1, WP_084192464.1, WP_084192476.1, WP_074204163.1, WP_074205028.1, WP_074206517.1, WP_084192569.1